Disease: Hypokinesia
Species: Mus musculus
Database: Rat Genome Database disease ontology annotations
Description: Slow or diminished movement of body musculature. It may be associated with BASAL GANGLIA DISEASES; MENTAL DISORDERS; prolonged inactivity due to illness; and other conditions.
Identifier: DOID:9000831
Synonyms: Antiorthostatic Hypokinesia; Bradykinesia; Bradykinesias; Hypodynamia
Parent terms: is a Dyskinesias
Evidence codes: ISO sequence orthology

Genes annotated directly (28):
- Afg3l2 (AFG3-like AAA ATPase 2): ISO from ClinVar PMID:20725928
- Cacna1g (calcium channel, voltage-dependent, T type, alpha 1G subunit): ISO from ClinVar PMID:25741868
- Atp13a2 (ATPase type 13A2): ISO from ClinVar PMID:16964263
- Rlim (ring finger protein, LIM domain interacting): ISO from ClinVar PMID:25741868
- Pla2g6 (phospholipase A2, group VI): ISO from ClinVar PMID:18414213
- mt-Nd4 (NADH dehydrogenase 4, mitochondrial): ISO from ClinVar PMID:14581685
- Tyrobp (TYRO protein tyrosine kinase binding protein): ISO from ClinVar PMID:17576681
- Papss1 (3'-phosphoadenosine 5'-phosphosulfate synthase 1): ISO from ClinVar
- Cep290 (centrosomal protein 290): ISO from ClinVar PMID:25741868
- Atp7b (ATPase, copper transporting, beta polypeptide): ISO from ClinVar PMID:25741868
- Cdk5rap2 (CDK5 regulatory subunit associated protein 2): ISO from ClinVar PMID:25741868
- Hpd (4-hydroxyphenylpyruvic acid dioxygenase): ISO from ClinVar PMID:32581362
- Gch1 (GTP cyclohydrolase 1): ISO from CTD PMID:17368676
- Fitm2 (fat storage-inducing transmembrane protein 2): ISO from ClinVar
- Rtn4ip1 (reticulon 4 interacting protein 1): ISO from ClinVar PMID:28492532
- Als2 (alsin Rho guanine nucleotide exchange factor): ISO from ClinVar PMID:32581362
- Rel (Rel proto-oncogene, NFKB subunit): ISO from CTD PMID:31481676
- Synj1 (synaptojanin 1): ISO from ClinVar PMID:23804563
- Kmt2b (lysine (K)-specific methyltransferase 2B): ISO from ClinVar PMID:25741868
- Slc39a14 (solute carrier family 39 (zinc transporter), member 14): ISO from CTD PMID:36152728
- Unc80 (unc-80, NALCN activator): ISO from ClinVar
- Oprl1 (opioid receptor-like 1): ISO from CTD PMID:20950413
- Psen1 (presenilin 1): ISO from ClinVar PMID:24121961
- Depdc5 (DEP domain containing 5): ISO from ClinVar PMID:25741868
- Apod (apolipoprotein D): ISO from CTD PMID:21688324
- Kcnd3 (potassium voltage-gated channel, Shal-related family, member 3): ISO from ClinVar PMID:25741868
- Vps35 (VPS35 retromer complex component): ISO from ClinVar PMID:21763482
- Hivep2 (human immunodeficiency virus type I enhancer binding protein 2): ISO from ClinVar PMID:12527760
